MapMan bin: Photosynthesis > photophosphorylation > cytochrome b6/f complex > assembly > CCB cytochrome b6 maturation system (system IV) > assembly factor (CCB4)
Species: Dioscorea dumetorum
Database: MapMan bin assignment (PLAZA 5.0)
Identifier: 1.1.2.9.1.4
Parent bin: Photosynthesis > photophosphorylation > cytochrome b6/f complex > assembly > CCB cytochrome b6 maturation system (system IV)

Genes assigned to this bin (3):
- DDU500G0381
- DDU672G0014
- DDU674G0009
